A KEGG organism pathway
Organism: Phycisphaera mikurensis (Prokaryotes > Bacteria > Planctomycetota > Phycisphaera)
Genes are placed on KEGG's reference pathway by orthology. The organism may not use every step.

## Reactions
L-Selenocysteine => L-Alanine + Hydrogen selenide. L-Selenocysteine + Reduced acceptor <=> Hydrogen selenide + L-Alanine + Acceptor (R03599, EC 4.4.1.16). Catalysed by cysteine desulfurase / selenocysteine lyase: sufS (PSMK_31120).
Selenate => Adenylyl selenate. ATP + Selenate <=> Diphosphate + Adenylyl selenate (R04929, EC 2.7.7.4). Catalysed by bifunctional enzyme CysN/CysC: cysNC (PSMK_24350); sulfate adenylyltransferase subunit 2: cysD (PSMK_24360).
Selenohomocysteine => L-Selenomethionine. Selenohomocysteine + 5-Methyltetrahydropteroyltri-L-glutamate <=> L-Selenomethionine + Tetrahydropteroyltri-L-glutamate (R09365, EC 2.1.1.13). Catalysed by 5-methyltetrahydrofolate--homocysteine methyltransferase: PSMK_14570, PSMK_14580.
L-Selenomethionine => Selenomethionyl-tRNA(Met). ATP + L-Selenomethionine + tRNA(Met) <=> AMP + Diphosphate + Selenomethionyl-tRNA(Met) (R04773, EC 6.1.1.10). Catalysed by methionyl-tRNA synthetase: metG (PSMK_15220).
Selenite => Hydrogen selenide. Hydrogen selenide + 3 NADP+ + 3 H2O <=> Selenite + 3 NADPH + 5 H+ (R03596, EC 1.8.1.9). Catalysed by thioredoxin reductase (NADPH): trxB (PSMK_01150), PSMK_27430.
Methylselenic acid => Methaneselenol. 2 NADPH + 2 H+ + Methylselenic acid <=> 2 NADP+ + 2 H2O + Methaneselenol (R09372, EC 1.8.1.9). Catalysed by thioredoxin reductase (NADPH): trxB, PSMK_27430.

Name of this pathway: Selenocompound metabolism - Phycisphaera mikurensis
KEGG pathway phm00450
Class: Metabolism > Metabolism of other amino acids
